EMBL GEMs Prochlorococcus marinus str MIT 9107: Arginine and proline metabolism
Organism: Prochlorococcus marinus str MIT 9107
23 reactions and 21 genes.
The model file names no subsystems; reactions are grouped by the subsystem or pathway that their identifiers have in BiGG, VMH, KEGG or MetaCyc, so a group may be only a fragment of its pathway.

reaction | equation | compartment | EC | gene rule | PMID
ACODA: Acetylornithine deacetylase | N2-Acetyl-L-ornithine + H2O → Acetate + Ornithine | cytosol | 3.5.1.16 | - | -
OCBT: Ornithine carbamoyltransferase | Carbamoyl phosphate + Ornithine ⇌ L-Citrulline + H+ + Phosphate | cytosol | 2.1.3.3 | WP_032513058.1 | -
ARGSS: Argininosuccinate synthase | L-Aspartate + ATP + L-Citrulline → AMP + N(omega)-(L-Arginino)succinate + H+ + Diphosphate | cytosol | 6.3.4.5 | WP_032513216.1 | -
ARGSL: Argininosuccinate lyase | N(omega)-(L-Arginino)succinate ⇌ L-Arginine + Fumarate | cytosol | 4.3.2.1 | WP_032513238.1 | -
ARGDC: Arginine decarboxylase | L-Arginine + H+ → Agmatine + CO2 | cytosol | 4.1.1.19 | WP_032514111.1 | -
AGMT: Agmatinase | Agmatine + H2O → Putrescine + Urea | cytosol | 3.5.3.11 | WP_032513200.1 | -
PTRCTA: Putrescine Transaminase | 2-Oxoglutarate + Putrescine → 4-Aminobutanal + L-Glutamate | cytosol | 2.6.1.82 | - | -
ABUTD: Aminobutyraldehyde dehydrogenase | 4-Aminobutanal + H2O + NAD+ → 4-Aminobutanoate + 2 H+ + NADH | cytosol | 1.2.1.3 | WP_032514043.1 | -
ABTA: 4-aminobutyrate transaminase | 4-Aminobutanoate + 2-Oxoglutarate → L-Glutamate + Succinic semialdehyde | cytosol | 2.6.1.19 | WP_032513184.1 or WP_032513943.1 | -
ACGS: N-acetylglutamate synthase | Acetyl-CoA + L-Glutamate → N-Acetyl-L-glutamate + CoA + H+ | cytosol | 2.3.1.1 | WP_032514116.1 | -
ACGK: Acetylglutamate kinase | N-Acetyl-L-glutamate + ATP → N-Acetyl-L-glutamyl 5-phosphate + ADP | cytosol | 2.7.2.8 | WP_032513926.1 | -
AGPR: N-acetyl-g-glutamyl-phosphate reductase | N-Acetyl-L-glutamate 5-semialdehyde + NADP+ + Phosphate ⇌ N-Acetyl-L-glutamyl 5-phosphate + H+ + NADPH | cytosol | 1.2.1.38 | WP_032514373.1 | -
ACOTA: Acetylornithine transaminase | N2-Acetyl-L-ornithine + 2-Oxoglutarate ⇌ N-Acetyl-L-glutamate 5-semialdehyde + L-Glutamate | cytosol | 2.6.1.11 | WP_032513184.1 | -
GLU5K: Glutamate 5-kinase | ATP + L-Glutamate → ADP + L-Glutamate 5-phosphate | cytosol | 2.7.2.11 | WP_032514276.1 | -
G5SD: Glutamate-5-semialdehyde dehydrogenase | L-Glutamate 5-phosphate + H+ + NADPH → L-Glutamate 5-semialdehyde + NADP+ + Phosphate | cytosol | 1.2.1.41 | WP_032513828.1 | -
G5SADs: L-glutamate 5-semialdehyde dehydratase (spontaneous) | L-Glutamate 5-semialdehyde → 1-Pyrroline-5-carboxylate + H+ + H2O | cytosol | - | none (spontaneous) | -
P5CR: Pyrroline-5-carboxylate reductase | 1-Pyrroline-5-carboxylate + 2 H+ + NADPH → NADP+ + L-Proline | cytosol | 1.5.1.2 | WP_032513992.1 | -
P5CRx: Pyrroline-5-carboxylate reductase(nadh) | 1-Pyrroline-5-carboxylate + 2 H+ + NADH → NAD+ + L-Proline | cytosol | 1.5.99.8 | WP_032513992.1 | -
SPMS: Spermidine synthase | S-Adenosylmethioninamine + Putrescine → 5-Methylthioadenosine + H+ + Spermidine | cytosol | 2.5.1.16 | WP_032513199.1 | -
MTAN: Methylthioadenosine nucleosidase | 5-Methylthioadenosine + H2O → 5-Methylthio-D-ribose + Adenine | cytosol | 3.2.2.9 | WP_052045051.1 | -
ADMDC: Adenosylmethionine decarboxylase | S-Adenosyl-L-methionine + H+ → S-Adenosylmethioninamine + CO2 | cytosol | 4.1.1.50 | WP_032513731.1 | -
AMPTASEPG: Aminopeptidase (pro-gly) | H2O + L-Prolinylglycine → Glycine + L-Proline | cytosol | - | WP_032513136.1 or WP_032514480.1 | -
CBPS: Carbamoyl-phosphate synthase (glutamine-hydrolysing) | 2 ATP + L-Glutamine + H2O + Bicarbonate → 2 ADP + Carbamoyl phosphate + L-Glutamate + 2 H+ + Phosphate | cytosol | 6.3.5.5 | WP_032514314.1 and WP_032514439.1 | -

Genes: WP_032513184.1, WP_032513943.1, WP_032514043.1, WP_032513926.1, WP_032514116.1, WP_032513731.1, WP_032513200.1, WP_032514373.1, WP_032513136.1, WP_032514480.1, WP_032514111.1, WP_032513238.1, WP_032513216.1, WP_032514314.1, WP_032514439.1, WP_032513828.1, WP_032514276.1, WP_052045051.1, WP_032513058.1, WP_032513992.1, WP_032513199.1